FMN biosynthesis in Brachyspira pilosicoli P43/6/78

Class: Cofactor biosynthesis. Proteins placed by automatic annotation (unreviewed entries).

Sub-pathway: FMN from riboflavin (ATP route)
Step 1 of 1: riboflavin kinase (EC 2.7.1.26); FAD synthase (EC 2.7.7.2). Genes: BPP43_07105 (A0A3B6VL62)
  riboflavin + ATP = FMN + ADP + H(+) [RHEA:14357]
  FMN + ATP + H(+) = FAD + diphosphate [RHEA:17237]
